A KEGG organism pathway
Organism: Kangiella geojedonensis (Prokaryotes > Bacteria > other Gammaproteobacteria > Kangiella)
The steps and any description are KEGG's general ones. This genome's genes are matched to them by orthology.

Reactions
- Ammonia => L-Glutamine. ATP + L-Glutamate + Ammonia <=> ADP + Orthophosphate + L-Glutamine (R00253, EC 6.3.1.2). Catalysed by glutamine synthetase: TQ33_0306.
- L-Glutamate <=> Ammonia. L-Glutamate + NAD+ + H2O <=> 2-Oxoglutarate + Ammonia + NADH + H+ (R00243, EC 1.4.1.2). Catalysed by glutamate dehydrogenase: TQ33_0550.
- L-Glutamate <=> Ammonia. L-Glutamate + NADP+ + H2O <=> 2-Oxoglutarate + Ammonia + NADPH + H+ (R00248, EC 1.4.1.4). Catalysed by glutamate dehydrogenase (NADP+): TQ33_0484.
- CO2 => HCO3-. HCO3- + H+ <=> CO2 + H2O (R10092, EC 4.2.1.1). Catalysed by carbonic anhydrase: TQ33_2086.

Name of this pathway: Nitrogen metabolism - Kangiella geojedonensis
KEGG pathway kge00910
Class: Metabolism > Energy metabolism
